ADP-L-glycero-beta-D-manno-heptose biosynthesis in Bradyrhizobium pachyrhizi

Class: Nucleotide-sugar biosynthesis. Proteins placed by automatic annotation (unreviewed entries).

Sub-pathway: ADP-L-glycero-beta-D-manno-heptose from D-glycero-beta-D-manno-heptose 7-phosphate
Step 1 of 4: D-glycero-beta-D-manno-heptose-7-phosphate kinase (EC 2.7.1.167); D-glycero-beta-D-manno-heptose 1-phosphate adenylyltransferase (EC 2.7.7.70). Genes: rfaE1 (GPL21_10800, A0A844SEE1)
  D-glycero-beta-D-manno-heptose 7-phosphate + ATP = D-glycero-beta-D-manno-heptose 1,7-bisphosphate + ADP + H(+) [RHEA:27473]
  D-glycero-beta-D-manno-heptose 1-phosphate + ATP + H(+) = ADP-D-glycero-beta-D-manno-heptose + diphosphate [RHEA:27465]
Step 4 of 4: ADP-glyceromanno-heptose 6-epimerase (EC 5.1.3.20). Genes: rfaD (GPL21_10795, A0A844SQD3)
  ADP-D-glycero-beta-D-manno-heptose = ADP-L-glycero-beta-D-manno-heptose [RHEA:17577]
